Glutathione biosynthesis in Secundilactobacillus silagincola

Class: Sulfur metabolism. Proteins placed by automatic annotation (unreviewed entries).

Sub-pathway: glutathione from L-cysteine and L-glutamate
Step 1 of 2: glutamate--cysteine ligase (EC 6.3.2.2). Genes: gshA_1 (IWT5_00070, A0A1Z5IZX7), gshA_2 (IWT5_01933, A0A1Z5J4W6)
  L-cysteine + L-glutamate + ATP = gamma-L-glutamyl-L-cysteine + ADP + phosphate + H(+) [RHEA:13285]
